Organism: Moraxella macacae 0408225. Proteins placed by automatic annotation (unreviewed entries).

Sub-pathway: L-leucine from 3-methyl-2-oxobutanoate
Step 1 of 4: 2-isopropylmalate synthase (EC 2.3.3.13). Genes: leuA (MOMA_07791, L2F6M1)
  3-methyl-2-oxobutanoate + acetyl-CoA + H2O = (2S)-2-isopropylmalate + CoA + H(+) [RHEA:21524]
Step 2 of 4: 3-isopropylmalate dehydratase (EC 4.2.1.33). Genes: leuD (MOMA_06621, L2F588), leuC (MOMA_06651, L2F5P9)
  (2R,3S)-3-isopropylmalate = (2S)-2-isopropylmalate [RHEA:32287]
Step 3 of 4: 3-isopropylmalate dehydrogenase (EC 1.1.1.85). Genes: leuB (MOMA_06611, L2F5A9)
  (2R,3S)-3-isopropylmalate + NAD(+) = 4-methyl-2-oxopentanoate + CO2 + NADH [RHEA:32271]
Step 4 of 4: branched-chain-amino-acid transaminase (EC 2.6.1.42). Genes: ilvE (MOMA_07946, L2F619)
  L-isoleucine + 2-oxoglutarate = (S)-3-methyl-2-oxopentanoate + L-glutamate [RHEA:24801]
  L-valine + 2-oxoglutarate = 3-methyl-2-oxobutanoate + L-glutamate [RHEA:24813]
  L-leucine + 2-oxoglutarate = 4-methyl-2-oxopentanoate + L-glutamate [RHEA:18321]

Pathway: L-leucine biosynthesis (amino-acid biosynthesis) in Moraxella macacae 0408225.
